Pathway: Calcium signaling pathway - Dermochelys coriacea (leatherback sea turtle)
KEGG pathway dcc04020
Organism: Dermochelys coriacea (leatherback sea turtle) (Eukaryotes > Animals > Reptiles > Testudines)
Derived from the reference map by orthology, which does not show that the pathway is active here.
Class: Environmental Information Processing > Signal transduction

Ca2+ that enters the cell from the outside is a principal source of signal Ca2+. Entry of Ca2+ is driven by the presence of a large electrochemical gradient across the plasma membrane. Cells use this external source of signal Ca2+ by activating various entry channels with widely different properties. The voltage-operated channels (VOCs) are found in excitable cells and generate the rapid Ca2+ fluxes that control fast cellular processes. There are many other Ca2+-entry channels, such as the receptor-operated channels (ROCs), for example the NMDA (N-methyl-D-aspartate) receptors (NMDARs) that respond to glutamate. There also are second-messenger-operated channels (SMOCs) and store-operated channels (SOCs). The other principal source of Ca2+ for signalling is the internal stores that are located primarily in the endoplasmic/sarcoplasmic reticulum (ER/SR), in which inositol-1,4,5-trisphosphate receptors (IP3Rs) or ryanodine receptors (RYRs) regulate the release of Ca2+. The principal activator of these channels is Ca2+ itself and this process of Ca2+-induced Ca2+ release is central to the mechanism of Ca2+ signalling. Various second messengers or modulators also control the release of Ca2+. IP3, which is generated by pathways using different isoforms of phospholipase C (PLCbeta, delta, epsilon, gamma and zeta), regulates the IP3Rs. Cyclic ADP-ribose (cADPR) releases Ca2+ via RYRs. Nicotinic acid adenine dinucleotide phosphate (NAADP) may activate a distinct Ca2+ release mechanism on separate acidic Ca2+ stores. Ca2+ release via the NAADP-sensitive mechanism may also feedback onto either RYRs or IP3Rs. cADPR and NAADP are generated by CD38. This enzyme might be sensitive to the cellular metabolism, as ATP and NADH inhibit it. The influx of Ca2+ from the environment or release from internal stores causes a very rapid and dramatic increase in cytoplasmic calcium concentration, which has been widely exploited for signal transduction. Some proteins, such as troponin C (TnC) involved in muscle contraction, directly bind to and sense Ca2+. However, in other cases Ca2+ is sensed through intermediate calcium sensors such as calmodulin (CALM).

[Interactions and regulation (reference wiring, genes placed by orthology)]
Key: -> activation, -| inhibition, => induced expression, =| repressed expression, --- binding, -+- dissociation, ..> indirect effect, -/- lost interaction, ... state change.
SLC8A2 group (SLC8A2, SLC8A1, SLC8A3, 122460999 [SLC8A]) is linked to Sodium cation and Calcium cation (relation type not given)
Calcium cation is linked to PLCD3/PLCD1/PLCD4 and MCU (relation type not given)
PLCD3/PLCD1/PLCD4 is linked to ITPR1/ITPR2/ITPR3 via D-myo-Inositol 1,4,5-trisphosphate
PLCD3/PLCD1/PLCD4 is linked to PRKCA/PRKCB/PRKCG via Diacylglycerol
ITPR1/ITPR2/ITPR3 is linked to Calcium cation (relation type not given)
PRKCA/PRKCB/PRKCG is linked to Calcium cation (relation type not given)
CHRM1 group (CHRM1, CHRM3, CHRM5, ADRB1, ADRB2, ADRB3, DRD1, HRH2, HTR4, HTR5A, HTR6, HTR7, ADORA2A, ADORA2B, DRD5, 119855100 [HRH2], 119863141 [HTR5], 119854781 [HTR7], 119847989 [ADORA2A], 119848567 [DRD5]) -> GNAS/GNAL
GNAS/GNAL -> ADCY1 group (ADCY1, ADCY2, ADCY3, ADCY4, ADCY7, ADCY8, ADCY9)
ADCY1 group is linked to PRKACB group (PRKACB, 119845780 [PKA], 119845833 [PKA], 119845878 [PKA]) via 3',5'-Cyclic AMP
PRKACB group -| PLN (phosphorylation)
PLN -| ATP2A2/ATP2A3/ATP2A1
ATP2A2/ATP2A3/ATP2A1 is linked to Calcium cation (relation type not given)
ATP2B4 group (ATP2B4, ATP2B3, ATP2B1, ATP2B2) is linked to Calcium cation (relation type not given)
STIM1/STIM2 -> ORAI1/ORAI2/ORAI3
ORAI1/ORAI2/ORAI3 is linked to Calcium cation (relation type not given)
SLN -| ATP2A2/ATP2A3/ATP2A1
The complex of VDAC1/VDAC2/VDAC3 + PPIF + SLC25A6 group (SLC25A6, SLC25A31, SLC25A4, SLC25A5) is linked to Calcium cation (relation type not given)
TNNC1/TNNC2/119842018 [TNNC2] is linked to Calcium cation (relation type not given)
CACNA1C group (CACNA1C, CACNA1D, CACNA1F, CACNA1S) is linked to Calcium cation (relation type not given)
CACNA1C group -> RYR1/RYR2/RYR3
RYR1/RYR2/RYR3 is linked to Calcium cation (relation type not given)
CACNA1A/CACNA1B/CACNA1E is linked to Calcium cation (relation type not given)
CACNA1G/CACNA1H/CACNA1I is linked to Calcium cation (relation type not given)
CHRNA7 group (CHRNA7, GRIN1, GRIN2A, GRIN2B, GRIN2C, GRIN2D, GRIN3A, GRIN3B, P2RX1, P2RX2, P2RX3, P2RX4, P2RX5, P2RX7, 119855826 [CHRNA7], 119857766 [P2RX3]) is linked to Calcium cation (relation type not given)
PHKG1 group (PHKG1, PHKG2, PHKB, PHKA1, PHKA2) --- CALML6 group (CALML6, CALM3, CALM2, CALM1, CALML4, 119859452 [CALM])
CALML6 group -> MYLK3 group (MYLK3, MYLK2, MYLK4, MYLK, 119849059 [MYLK]); PDE1B/PDE1C/PDE1A; ADCY1/ADCY3/ADCY8
CALML6 group is linked to Calcium cation (relation type not given)
CALML6 group --- NOS1/NOS2/NOS3
PPP3CC group (PPP3CC, PPP3CA, PPP3CB, PPP3R1) --- CALML6 group
PPP3CC group -> NFATC1 group (NFATC1, NFATC2, NFATC3, NFATC4); TFEB (dephosphorylation)
CAMK1G group (CAMK1G, CAMK1D, CAMK1, CAMK2B, CAMK2D, CAMK2G, CAMK2A, CAMK4, 119848485 [CAMK4]) --- CALML6 group
EGF group (EGF, TGFA, PDGFA, PDGFB, PDGFD, PDGFC, FGF1, FGF2, FGF6, FGF22, FGF17, FGF9, FGF20, FGF5, FGF10, FGF3, FGF4, FGF8, FGF18, FGF16, FGF7, FGF19, FGF21, FGF23, VEGFA, VEGFB, VEGFC, VEGFD, NGF, HGF, MST1, GDNF, 119854808 [FGF]) -> EGFR group (EGFR, ERBB2, ERBB3, ERBB4, PDGFRA, PDGFRB, FGFR1, FGFR2, FGFR3, FGFR4, FLT1, FLT4, KDR, NTRK1, NTRK2, NTRK3, MET, MST1R, RET, 119861605 [FLT1])
EGFR group -> PLCG1/PLCG2/119851292 [PLCG1]
PLCG1/PLCG2/119851292 [PLCG1] is linked to ITPR1/ITPR2/ITPR3 via D-myo-Inositol 1,4,5-trisphosphate
PLCG1/PLCG2/119851292 [PLCG1] is linked to PRKCA/PRKCB/PRKCG via Diacylglycerol
F2R group (F2R, BDKRB2, CHRM1, CHRM2, CHRM3, ADRA1A, ADRA1B, ADRA1D, HRH1, HTR2A, HTR2B, HTR2C, AGTR1, GRPR, CCKAR, CCKBR, CXCR4, EDNRA, EDNRB, NTSR1, TACR1, TACR2, TACR3, AVPR1A, AVPR1B, OXTR, PTGER1, PTGER3, PTGFR, TBXA2R, PTAFR, TRHR, LTB4R2, CYSLTR1, CYSLTR2, GRM1, GRM5, 119861407 [EDNRB], 119841402 [TRHR], 119841547 [TRHR]) -> GNA11 group (GNA11, GNA14, GNA15, 119855696 [GNAQ])
GNA11 group -> PLCB1 group (PLCB1, PLCB4, PLCB2, PLCB3)
PLCB1 group is linked to ITPR1/ITPR2/ITPR3 via D-myo-Inositol 1,4,5-trisphosphate
PLCB1 group is linked to PRKCA/PRKCB/PRKCG via Diacylglycerol
PLCE1 is linked to ITPR1/ITPR2/ITPR3 via D-myo-Inositol 1,4,5-trisphosphate
PLCE1 is linked to PRKCA/PRKCB/PRKCG via Diacylglycerol
PLCE1 is linked to 3',5'-Cyclic AMP (relation type not given)
PLCZ1 is linked to ITPR1/ITPR2/ITPR3 via D-myo-Inositol 1,4,5-trisphosphate
PLCZ1 is linked to PRKCA/PRKCB/PRKCG via Diacylglycerol
CASQ1/CASQ2 --- the complex of TRDN/119852970 [TRDN] + 119852194 [ASPH] + RYR1/RYR2/RYR3
PTK2B is linked to Calcium cation (relation type not given)
CD38 is linked to RYR1/RYR2/RYR3 via Cyclic ADP-ribose
CD38 is linked to ATP and NADH (relation type not given)
CD38 is linked to TPCN1/TPCN2 via Nicotinic acid adenine dinucleotide phosphate
TPCN1/TPCN2 is linked to Calcium cation (relation type not given)
SPHK1/SPHK2 is linked to Sphingosine 1-phosphate (relation type not given)
1-Phosphatidyl-1D-myo-inositol 3,5-bisphosphate is linked to TPCN1/TPCN2 and MCOLN1/MCOLN2/MCOLN3 (relation type not given)
MCOLN1/MCOLN2/MCOLN3 is linked to Calcium cation (relation type not given)
ITPKC/ITPKB/ITPKA is linked to Calcium cation (relation type not given)

[Genes]
119852194: aspartyl/asparaginyl beta-hydroxylase isoform X1 [K00476; EC 1.14.11.16]
PHKG1 (119844600): phosphorylase b kinase gamma catalytic chain, skeletal muscle/heart isoform [K00871; EC 2.7.11.19]
PHKG2 (119856532): phosphorylase b kinase gamma catalytic chain, liver/testis isoform isoform X3 [K00871; EC 2.7.11.19]
MYLK3 (119841285): myosin light chain kinase 3 isoform X1 [K00907; EC 2.7.11.18]
MYLK2 (119842421): myosin light chain kinase 2, skeletal/cardiac muscle isoform X1 [K00907; EC 2.7.11.18]
119849059: myosin light chain kinase, smooth muscle-like [K00907; EC 2.7.11.18]
MYLK4 (119851480): LOW QUALITY PROTEIN: myosin light chain kinase family member 4 [K00907; EC 2.7.11.18]
MYLK (119863458): myosin light chain kinase, smooth muscle isoform X1 [K00907; EC 2.7.11.18]
ITPKC (119847387): inositol-trisphosphate 3-kinase C isoform X1 [K00911; EC 2.7.1.127]
ITPKB (119853710): inositol-trisphosphate 3-kinase B [K00911; EC 2.7.1.127]
ITPKA (119856831): inositol-trisphosphate 3-kinase A isoform X2 [K00911; EC 2.7.1.127]
PLCG1 (119841778): 1-phosphatidylinositol 4,5-bisphosphate phosphodiesterase gamma-1 isoform X1 [K01116; EC 3.1.4.11]
119851292: LOW QUALITY PROTEIN: 1-phosphatidylinositol 4,5-bisphosphate phosphodiesterase gamma-1-like [K01116; EC 3.1.4.11]
CD38 (119855171): ADP-ribosyl cyclase/cyclic ADP-ribose hydrolase 1 isoform X1 [K01242; EC 3.2.2.6, 2.4.99.20]
CALML6 (119845202): calmodulin-like protein 6 [K02183]
CALM3 (119847248): calmodulin-3 [K02183]
CALM2 (119853029): calmodulin-2 [K02183]
CALM1 (119857041): calmodulin-1 [K02183]
119859452: calmodulin-1-like [K02183]
CALML4 (119862923): calmodulin-like protein 4 [K02183]
NGF (119846409): beta-nerve growth factor [K02582]
PRKCA (119842981): protein kinase C alpha type isoform X2 [K02677; EC 2.7.11.13]
NTRK1 (119847779): high affinity nerve growth factor receptor [K03176; EC 2.7.10.1]
F2R (119855411): proteinase-activated receptor 1 [K03914]
BDKRB2 (119857655): B2 bradykinin receptor [K03916]
CHRM1 (119858971): muscarinic acetylcholine receptor M1 [K04129]
CHRM2 (119850050): muscarinic acetylcholine receptor M2 [K04130]
CHRM3 (119854096): muscarinic acetylcholine receptor M3 isoform X1 [K04131]
CHRM5 (119856985): muscarinic acetylcholine receptor M5 [K04133]
ADRA1A (119848698): alpha-1A adrenergic receptor [K04135]
ADRA1B (119860242): alpha-1B adrenergic receptor [K04136]
ADRA1D (119854861): alpha-1D adrenergic receptor [K04137]
ADRB1 (119858667): beta-1 adrenergic receptor [K04141]
ADRB2 (119860495): beta-2 adrenergic receptor isoform X1 [K04142]
ADRB3 (119848699): beta-3 adrenergic receptor [K04143]
DRD1 (119860226): D(1A) dopamine receptor [K04144]
HRH1 (119859087): histamine H1 receptor [K04149]
119855100: octopamine receptor-like [K04150]
HRH2 (119860802): histamine H2 receptor isoform X1 [K04150]
HTR2A (119858850): 5-hydroxytryptamine receptor 2A isoform X1 [K04157]
HTR2B (119861071): 5-hydroxytryptamine receptor 2B [K04157]
HTR2C (119861351): 5-hydroxytryptamine receptor 2C isoform X1 [K04157]
HTR4 (119859680): 5-hydroxytryptamine receptor 4 [K04160]
HTR5A (119850394): 5-hydroxytryptamine receptor 5A [K04161]
119863141: 5-hydroxytryptamine receptor 5B-like [K04161]
HTR6 (119845173): 5-hydroxytryptamine receptor 6 [K04162]
119854781: 5-hydroxytryptamine receptor 7-like [K04163]
HTR7 (119858798): 5-hydroxytryptamine receptor 7 isoform X1 [K04163]
AGTR1 (119861789): type-1 angiotensin II receptor [K04166]
GRPR (119844688): gastrin-releasing peptide receptor [K04169]
CXCR4 (119863218): C-X-C chemokine receptor type 4 isoform X1 [K04189]
CCKAR (119854866): cholecystokinin receptor type A [K04194]
CCKBR (119862064): gastrin/cholecystokinin type B receptor [K04195]
EDNRA (119855233): endothelin-1 receptor [K04197]
EDNRB (119848652): endothelin receptor type B [K04198]
119861407: endothelin receptor type B-like [K04198]
NTSR1 (119842043): neurotensin receptor type 1 [K04211]
TACR1 (119848812): substance-P receptor [K04222]
TACR2 (119859008): LOW QUALITY PROTEIN: substance-K receptor [K04223]
TACR3 (119854751): neuromedin-K receptor [K04224]
AVPR1A (119849984): vasopressin V1a receptor [K04226]
AVPR1B (119846436): vasopressin V1b receptor [K04227]
OXTR (119859083): oxytocin receptor [K04229]
PTGER1 (119845961): prostaglandin E2 receptor EP1 subtype [K04258]
PTGER3 (119860168): prostaglandin E2 receptor EP3 subtype [K04260]
PTGFR (119860241): prostaglandin F2-alpha receptor [K04262]
TBXA2R (119848517): LOW QUALITY PROTEIN: thromboxane A2 receptor [K04264]
ADORA2A (119843531): adenosine receptor A2a [K04266]
119847989: adenosine receptor A1-like [K04266]
ADORA2B (119844457): adenosine receptor A2b [K04267]
PTAFR (119845564): platelet-activating factor receptor [K04279]
119841402: thyrotropin-releasing hormone receptor-like [K04282]
119841547: thyrotropin-releasing hormone receptor-like [K04282]
TRHR (119851576): thyrotropin-releasing hormone receptor [K04282]
LTB4R2 (119841870): leukotriene B4 receptor 2 isoform X1 [K04297]
CYSLTR1 (119861010): cysteinyl leukotriene receptor 1 [K04322]
CYSLTR2 (119849926): cysteinyl leukotriene receptor 2 [K04323]
CACNA1A (119845817): LOW QUALITY PROTEIN: voltage-dependent P/Q-type calcium channel subunit alpha-1A [K04344]
119845780: cAMP-dependent protein kinase catalytic subunit alpha-like [K04345; EC 2.7.11.11]
119845833: LOW QUALITY PROTEIN: cAMP-dependent protein kinase catalytic subunit alpha-like [K04345; EC 2.7.11.11]
119845878: cAMP-dependent protein kinase catalytic subunit alpha isoform X1 [K04345; EC 2.7.11.11]
PRKACB (119860147): cAMP-dependent protein kinase catalytic subunit beta isoform X1 [K04345; EC 2.7.11.11]
PPP3CC (119848644): serine/threonine-protein phosphatase 2B catalytic subunit gamma isoform isoform X2 [K04348; EC 3.1.3.16]
PPP3CA (119854590): serine/threonine-protein phosphatase 2B catalytic subunit alpha isoform isoform X1 [K04348; EC 3.1.3.16]
PPP3CB (119858624): serine/threonine-protein phosphatase 2B catalytic subunit beta isoform isoform X1 [K04348; EC 3.1.3.16]
EGF (119855290): pro-epidermal growth factor isoform X1 [K04357]
FGF6 (119843968): fibroblast growth factor 6 [K04358]
FGF22 (119848526): fibroblast growth factor 22 [K04358]
FGF17 (119848700): fibroblast growth factor 17 [K04358]
FGF9 (119849947): fibroblast growth factor 9 isoform X2 [K04358]
FGF20 (119854456): fibroblast growth factor 20 [K04358]
119854808: fibroblast growth factor 18-like isoform X1 [K04358]
FGF5 (119854929): fibroblast growth factor 5 [K04358]
FGF10 (119855385): fibroblast growth factor 10 [K04358]
FGF3 (119857646): fibroblast growth factor 3 [K04358]
FGF4 (119857775): fibroblast growth factor 4 [K04358]
FGF8 (119858860): fibroblast growth factor 8 isoform X1 [K04358]
FGF18 (119860285): fibroblast growth factor 18 [K04358]
FGF16 (119861568): fibroblast growth factor 16 [K04358]
FGF7 (119862622): fibroblast growth factor 7 isoform X1 [K04358]
PDGFA (119863047): platelet-derived growth factor subunit A isoform X1 [K04359]
NTRK2 (119855704): BDNF/NT-3 growth factors receptor isoform X1 [K04360; EC 2.7.10.1]
EGFR (119851699): epidermal growth factor receptor isoform X1 [K04361; EC 2.7.10.1]
FGFR1 (119848596): fibroblast growth factor receptor 1 isoform X2 [K04362; EC 2.7.10.1]
PDGFRA (119854364): platelet-derived growth factor receptor alpha [K04363; EC 2.7.10.1]
NFATC1 (119852225): nuclear factor of activated T-cells, cytoplasmic 1 isoform X1 [K04446]
CAMK2B (119848643): calcium/calmodulin-dependent protein kinase type II subunit beta isoform X3 [K04515; EC 2.7.11.17]
CAMK2D (119854971): calcium/calmodulin-dependent protein kinase type II subunit delta isoform X13 [K04515; EC 2.7.11.17]
CAMK2G (119859326): calcium/calmodulin-dependent protein kinase type II subunit gamma isoform X3 [K04515; EC 2.7.11.17]
CAMK2A (119859979): calcium/calmodulin-dependent protein kinase type II subunit alpha isoform X1 [K04515; EC 2.7.11.17]
GRM1 (119853891): metabotropic glutamate receptor 1 isoform X1 [K04603]
GRM5 (119845698): metabotropic glutamate receptor 5 isoform X1 [K04604]
GNAS (119841853): guanine nucleotide-binding protein G(s) subunit alpha [K04632]
GNAL (119851793): guanine nucleotide-binding protein G(olf) subunit alpha [K04633]
119855696: guanine nucleotide-binding protein G(q) subunit alpha [K04634]
GNA11 (119848260): guanine nucleotide-binding protein subunit alpha-11 [K04635]
GNA14 (119855833): guanine nucleotide-binding protein subunit alpha-14 [K04636]
GNA15 (119848483): guanine nucleotide-binding protein subunit alpha-15 [K04637]
SPHK1 (119842936): sphingosine kinase 1 isoform X1 [K04718; EC 2.7.1.91]
SPHK2 (119846897): sphingosine kinase 2 isoform X1 [K04718; EC 2.7.1.91]
119855826: LOW QUALITY PROTEIN: neuronal acetylcholine receptor subunit alpha-7-like [K04809]
CHRNA7 (119863045): CHRNA7-FAM7A fusion protein [K04809]
CACNA1B (119844125): voltage-dependent N-type calcium channel subunit alpha-1B isoform X3 [K04849]
CACNA1C (119848353): voltage-dependent L-type calcium channel subunit alpha-1C isoform X1 [K04850]
CACNA1D (119858685): LOW QUALITY PROTEIN: voltage-dependent L-type calcium channel subunit alpha-1D [K04851]
CACNA1E (119859930): voltage-dependent R-type calcium channel subunit alpha-1E isoform X1 [K04852]
CACNA1F (119847431): voltage-dependent L-type calcium channel subunit alpha-1F [K04853]
CACNA1G (119842835): voltage-dependent T-type calcium channel subunit alpha-1G isoform X1 [K04854]
CACNA1H (119862363): voltage-dependent T-type calcium channel subunit alpha-1H isoform X1 [K04855]
CACNA1I (119845061): voltage-dependent T-type calcium channel subunit alpha-1I [K04856]
CACNA1S (119846310): voltage-dependent L-type calcium channel subunit alpha-1S isoform X1 [K04857]
ITPR1 (119858255): inositol 1,4,5-triphosphate receptor type 1 [K04958]
ITPR2 (119850635): inositol 1,4,5-triphosphate receptor type 2 [K04959]
ITPR3 (119846303): inositol 1,4,5-triphosphate receptor type 3 [K04960]
RYR1 (119847088): ryanodine receptor 1 [K04961]
RYR2 (119853039): ryanodine receptor 2 [K04962]
RYR3 (119856984): ryanodine receptor 3 [K04963]
MCOLN1 (119845823): mucolipin 1 [K04992]
MCOLN2 (119860673): mucolipin 2 [K04993]
MCOLN3 (119860692): mucolipin 3 [K04994]
ERBB2 (119849062): receptor tyrosine-protein kinase erbB-2 [K05083; EC 2.7.10.1]
ERBB3 (119845664): receptor tyrosine-protein kinase erbB-3 [K05084; EC 2.7.10.1]
ERBB4 (119863480): receptor tyrosine-protein kinase erbB-4 isoform X1 [K05085; EC 2.7.10.1]
PDGFRB (119860427): platelet-derived growth factor receptor beta [K05089; EC 2.7.10.1]
FGFR2 (119858475): LOW QUALITY PROTEIN: fibroblast growth factor receptor 2 [K05093; EC 2.7.10.1]
FGFR3 (119854594): fibroblast growth factor receptor 3 isoform X4 [K05094; EC 2.7.10.1]
FGFR4 (119860434): fibroblast growth factor receptor 4 isoform X1 [K05095; EC 2.7.10.1]
FLT1 (119844953): vascular endothelial growth factor receptor 1 isoform X1 [K05096; EC 2.7.10.1]
119861605: vascular endothelial growth factor receptor kdr-like isoform X2 [K05096; EC 2.7.10.1]
FLT4 (119860492): vascular endothelial growth factor receptor 3 isoform X2 [K05097; EC 2.7.10.1]
KDR (119855034): vascular endothelial growth factor receptor 2 [K05098; EC 2.7.10.1]
MET (119848506): hepatocyte growth factor receptor [K05099; EC 2.7.10.1]
MST1R (119859178): macrophage-stimulating protein receptor isoform X2 [K05100; EC 2.7.10.1]
NTRK3 (119862802): NT-3 growth factor receptor isoform X2 [K05101; EC 2.7.10.1]
RET (119859399): proto-oncogene tyrosine-protein kinase receptor Ret isoform X3 [K05126; EC 2.7.10.1]
GRIN1 (119844151): glutamate receptor ionotropic, NMDA 1 isoform X1 [K05208]
GRIN2A (119862300): glutamate receptor ionotropic, NMDA 2A isoform X1 [K05209]
GRIN2B (119849725): glutamate receptor ionotropic, NMDA 2B [K05210]
GRIN2C (119843196): glutamate receptor ionotropic, NMDA 2C isoform X1 [K05211]
GRIN2D (119846878): glutamate receptor ionotropic, NMDA 2D [K05212]
GRIN3A (119856416): glutamate receptor ionotropic, NMDA 3A isoform X1 [K05213]
GRIN3B (119848304): glutamate receptor ionotropic, NMDA 3B isoform X1 [K05214]
P2RX1 (119844552): LOW QUALITY PROTEIN: P2X purinoceptor 1 [K05215]
P2RX2 (119843744): P2X purinoceptor 2 [K05216]
P2RX3 (119857217): P2X purinoceptor 3 isoform X1 [K05217]
119857766: bone marrow proteoglycan-like [K05217]
P2RX4 (119843713): P2X purinoceptor 4 isoform X1 [K05218]
P2RX5 (119844620): P2X purinoceptor 5 isoform X1 [K05219]
P2RX7 (119843712): P2X purinoceptor 7 isoform X1 [K05220]
VEGFA (119853253): vascular endothelial growth factor A isoform X1 [K05448]
VEGFB (119859115): vascular endothelial growth factor B isoform X2 [K05448]
VEGFC (119854696): vascular endothelial growth factor C isoform X1 [K05449]
VEGFD (119855730): vascular endothelial growth factor D [K05449]
PDGFD (119849934): platelet-derived growth factor D isoform X1 [K05450]
PDGFC (119855275): platelet-derived growth factor C [K05450]
GDNF (119855384): glial cell line-derived neurotrophic factor isoform X1 [K05452]
HGF (119860386): hepatocyte growth factor isoform X1 [K05460]
119848567: D(1) dopamine receptor-like [K05840]
DRD5 (119854695): D(1B) dopamine receptor [K05840]
SLC8A2 (119847464): solute carrier family 8 (sodium/calcium exchanger) [K05849]
SLC8A1 (119852951): solute carrier family 8 (sodium/calcium exchanger) [K05849]
SLC8A3 (119857962): solute carrier family 8 (sodium/calcium exchanger) [K05849]
122460999: solute carrier family 8 (sodium/calcium exchanger) [K05849]
ATP2B4 (119846478): plasma membrane calcium-transporting ATPase 4 isoform X1 [K05850; EC 7.2.2.10]
ATP2B3 (119847108): plasma membrane calcium-transporting ATPase 3 isoform X1 [K05850; EC 7.2.2.10]
ATP2B1 (119855410): plasma membrane calcium-transporting ATPase 1 isoform X1 [K05850; EC 7.2.2.10]
ATP2B2 (119859146): plasma membrane calcium-transporting ATPase 2 isoform X1 [K05850; EC 7.2.2.10]
PLN (119852704): phospholamban [K05852]
ATP2A2 (119843483): sarcoplasmic/endoplasmic reticulum calcium ATPase 2 isoform X1 [K05853; EC 7.2.2.10]
ATP2A3 (119844551): sarcoplasmic/endoplasmic reticulum calcium ATPase 3 isoform X1 [K05853; EC 7.2.2.10]
ATP2A1 (119856724): sarcoplasmic/endoplasmic reticulum calcium ATPase 1 [K05853; EC 7.2.2.10]
PLCD3 (119849176): 1-phosphatidylinositol 4,5-bisphosphate phosphodiesterase delta-3 isoform X1 [K05857; EC 3.1.4.11]
PLCD1 (119851144): 1-phosphatidylinositol 4,5-bisphosphate phosphodiesterase delta-1 [K05857; EC 3.1.4.11]
PLCD4 (119863464): 1-phosphatidylinositol 4,5-bisphosphate phosphodiesterase delta-4 [K05857; EC 3.1.4.11]
PLCB1 (119853562): 1-phosphatidylinositol 4,5-bisphosphate phosphodiesterase beta-1 isoform X1 [K05858; EC 3.1.4.11]
PLCB4 (119853782): LOW QUALITY PROTEIN: 1-phosphatidylinositol 4,5-bisphosphate phosphodiesterase beta-4 [K05858; EC 3.1.4.11]
PLCB2 (119857256): 1-phosphatidylinositol 4,5-bisphosphate phosphodiesterase beta-2 isoform X1 [K05858; EC 3.1.4.11]
PLCB3 (119858763): LOW QUALITY PROTEIN: 1-phosphatidylinositol 4,5-bisphosphate phosphodiesterase beta-3 [K05858; EC 3.1.4.11]
PLCG2 (119840995): 1-phosphatidylinositol 4,5-bisphosphate phosphodiesterase gamma-2 isoform X2 [K05859; EC 3.1.4.11]
PLCE1 (119858455): 1-phosphatidylinositol 4,5-bisphosphate phosphodiesterase epsilon-1 isoform X1 [K05860; EC 3.1.4.11]
PLCZ1 (119856092): 1-phosphatidylinositol 4,5-bisphosphate phosphodiesterase zeta-1 [K05861; EC 3.1.4.11]
VDAC1 (119859615): voltage-dependent anion channel protein 1 [K05862]
SLC25A6 (119846348): solute carrier family 25 (mitochondrial adenine nucleotide translocator), member 4/5/6/31 [K05863]
SLC25A31 (119854579): solute carrier family 25 (mitochondrial adenine nucleotide translocator), member 4/5/6/31 [K05863]
SLC25A4 (119854939): solute carrier family 25 (mitochondrial adenine nucleotide translocator), member 4/5/6/31 [K05863]
SLC25A5 (119861890): solute carrier family 25 (mitochondrial adenine nucleotide translocator), member 4/5/6/31 [K05863]
TNNC1 (119858963): troponin C, slow skeletal and cardiac muscles [K05865]
119848485: calcium/calmodulin-dependent protein kinase type IV-like [K05869; EC 2.7.11.17]
CAMK4 (119856358): calcium/calmodulin-dependent protein kinase type IV [K05869; EC 2.7.11.17]
PTK2B (119852626): protein-tyrosine kinase 2-beta isoform X1 [K05871; EC 2.7.10.2]
PPP3R1 (119853301): calcineurin subunit B type 1 isoform X3 [K06268]
PHKB (119841300): phosphorylase kinase alpha/beta subunit [K07190]
PHKA1 (119861447): phosphorylase kinase alpha/beta subunit [K07190]
PHKA2 (119862103): phosphorylase kinase alpha/beta subunit [K07190]
ADCY1 (119851996): adenylate cyclase type 1 isoform X1 [K08041; EC 4.6.1.1]
ADCY2 (119851129): adenylate cyclase type 2 isoform X1 [K08042; EC 4.6.1.1]
ADCY3 (119852477): adenylate cyclase type 3 isoform X1 [K08043; EC 4.6.1.1]
ADCY4 (119841869): adenylate cyclase type 4 [K08044; EC 4.6.1.1]
ADCY7 (119841199): adenylate cyclase type 7 isoform X3 [K08047; EC 4.6.1.1]
ADCY8 (119851950): adenylate cyclase type 8 isoform X1 [K08048; EC 4.6.1.1]
ADCY9 (119862420): adenylate cyclase type 9 isoform X1 [K08049; EC 4.6.1.1]
TGFA (119848797): protransforming growth factor alpha [K08774]
CAMK1G (119846346): calcium/calmodulin-dependent protein kinase type 1G [K08794; EC 2.7.11.17]
CAMK1D (119856720): calcium/calmodulin-dependent protein kinase type 1D isoform X1 [K08794; EC 2.7.11.17]
CAMK1 (119858340): calcium/calmodulin-dependent protein kinase type 1 isoform X4 [K08794; EC 2.7.11.17]
PPIF (119858880): peptidyl-prolyl cis-trans isomerase F, mitochondrial [K09565; EC 5.2.1.8]
119842018: troponin C, skeletal muscle [K12042]
TNNC2 (119842046): troponin C, skeletal muscle [K12042]
NOS1 (119843783): nitric oxide synthase, brain [K13240; EC 1.14.13.39]
NOS2 (119844593): nitric oxide synthase, inducible [K13241; EC 1.14.13.39]
NOS3 (119851036): LOW QUALITY PROTEIN: nitric oxide synthase, endothelial [K13242; EC 1.14.13.39]
PDE1B (119846071): calcium/calmodulin-dependent 3',5'-cyclic nucleotide phosphodiesterase 1B isoform X1 [K13755; EC 3.1.4.17]
PDE1C (119851872): calcium/calmodulin-dependent 3',5'-cyclic nucleotide phosphodiesterase 1C isoform X11 [K13755; EC 3.1.4.17]
PDE1A (119863724): calcium/calmodulin-dependent 3',5'-cyclic nucleotide phosphodiesterase 1A isoform X1 [K13755; EC 3.1.4.17]
TPCN2 (119857521): two pore calcium channel protein 2 [K14077]
VDAC2 (119858568): voltage-dependent anion channel protein 2 [K15040]
VDAC3 (122455374): voltage-dependent anion channel protein 3 [K15041]
TFEB (119846461): transcription factor EB isoform X1 [K15590]
ORAI1 (119843646): calcium release-activated calcium channel protein 1 [K16056]
ORAI2 (119844726): calcium release-activated calcium channel protein 2 [K16057]
ORAI3 (119856798): calcium release-activated calcium channel protein 2 [K16057]
STIM1 (119854441): stromal interaction molecule 1 [K16059]
TPCN1 (119843639): two pore calcium channel protein 1 [K16896]
NFATC2 (119841856): nuclear factor of activated T-cells, cytoplasmic 2 isoform X1 [K17332]
NFATC3 (119841060): nuclear factor of activated T-cells, cytoplasmic 3 isoform X1 [K17333]
NFATC4 (119841875): nuclear factor of activated T-cells, cytoplasmic 4 isoform X1 [K17334]
PDGFB (119850043): platelet-derived growth factor subunit B [K17386]
STIM2 (119854495): stromal interaction molecule 2 [K18196]
FGF1 (119860187): fibroblast growth factor 1 [K18496]
FGF2 (119854425): fibroblast growth factor 2 [K18497]
PRKCB (119862602): protein kinase C beta type isoform X1 [K19662; EC 2.7.11.13]
PRKCG (119847377): protein kinase C gamma type [K19663; EC 2.7.11.13]
MCU (119858686): calcium uniporter protein, mitochondrial [K20858]
FGF23 (119863807): fibroblast growth factor 23 [K22428]
FGF21 (119847345): fibroblast growth factor 21 [K22429]
FGF19 (119857577): fibroblast growth factor 19 [K22603]
SLN (119850041): sarcolipin [K22642]
MST1 (119858749): LOW QUALITY PROTEIN: hepatocyte growth factor-like protein [K23441]
CASQ2 (119859917): calsequestrin 2 [K23445]
119852970: triadin [K23449]
TRDN (119853331): triadin [K23449]
CASQ1 (119847795): calsequestrin 1 [K23468]
